Selenocompound metabolism - Planococcus halotolerans
KEGG pathway play00450
Organism: Planococcus halotolerans (Prokaryotes > Bacteria > Bacilli > Planococcus)
Derived from the reference map by orthology, which does not show that the pathway is active here.
Only part of this genome's gene assignments is listed here.
Class: Metabolism > Metabolism of other amino acids

[Reactions]
  L-Selenocysteine => L-Alanine + Hydrogen selenide. L-Selenocysteine + Reduced acceptor <=> Hydrogen selenide + L-Alanine + Acceptor (R03599, EC 4.4.1.16). Catalysed by cysteine desulfurase / selenocysteine lyase: sufS (DNR44_014925).
  Hydrogen selenide => Selenophosphoric acid. ATP + Hydrogen selenide + H2O <=> AMP + Selenophosphoric acid + Orthophosphate (R03595, EC 2.7.9.3). Catalysed by selenide, water dikinase: selD (DNR44_006065).
  L-Seryl-tRNA(Sec) + Selenophosphoric acid => L-Selenocysteinyl-tRNA(Sec). L-Seryl-tRNA(Sec) + Selenophosphoric acid <=> L-Selenocysteinyl-tRNA(Sec) + Orthophosphate (R08219, EC 2.9.1.1). Catalysed by L-seryl-tRNA(Ser) seleniumtransferase: DNR44_006090.
  L-Selenocysteine => L-Selenocystathionine. O-Phosphorylhomoserine + L-Selenocysteine <=> L-Selenocystathionine + Orthophosphate (R04944, EC 2.5.1.48). Catalysed by cystathionine gamma-synthase: DNR44_008980, DNR44_017150.
  L-Selenocystathionine => Selenohomocysteine. L-Selenocystathionine + H2O <=> Selenohomocysteine + Ammonia + Pyruvate (R04941, EC 4.4.1.13). Catalysed by cysteine-S-conjugate beta-lyase: metC (DNR44_017155); cysteine-S-conjugate beta-lyase: DNR44_014745.
  L-Selenomethionine => Methaneselenol. L-Selenomethionine + H2O <=> Methaneselenol + Ammonia + 2-Oxobutanoate (R04770, EC 4.4.1.11). Catalysed by methionine-gamma-lyase: megL (DNR44_014250).
  L-Selenomethionine => Selenomethionyl-tRNA(Met). ATP + L-Selenomethionine + tRNA(Met) <=> AMP + Diphosphate + Selenomethionyl-tRNA(Met) (R04773, EC 6.1.1.10). Catalysed by methionyl-tRNA synthetase: metG (DNR44_003470).
  L-Selenocysteine => L-Selenocystathionine. O-Succinyl-L-homoserine + L-Selenocysteine <=> L-Selenocystathionine + Succinate (R04946, EC 2.5.1.48). Catalysed by cystathionine gamma-synthase: DNR44_008980, DNR44_017150.
  Selenite => Hydrogen selenide. Hydrogen selenide + 3 NADP+ + 3 H2O <=> Selenite + 3 NADPH + 5 H+ (R03596, EC 1.8.1.9). Catalysed by thioredoxin reductase (NADPH): trxB (DNR44_015140).
  Methylselenic acid => Methaneselenol. 2 NADPH + 2 H+ + Methylselenic acid <=> 2 NADP+ + 2 H2O + Methaneselenol (R09372, EC 1.8.1.9). Catalysed by thioredoxin reductase (NADPH): trxB.
